Regulon: LOC104798711 targets
Species: Tarenaya hassleriana
Database: PlantRegMap
Product: ETHYLENE INSENSITIVE 3-like 3 protein
Method: promoter scan with the factor's binding motif, no further support

Genes with the motif in their promoter (163):
LOC104799348, LOC104824505, LOC104798398, LOC104810294, LOC104801604, LOC104811809, LOC104804720, LOC104802875, LOC104798466, LOC104800269, LOC104823371, LOC104820557, LOC104815162, LOC104817486, LOC104806021, LOC104818571, LOC104806095, LOC104823241, LOC104803686, LOC104803205, LOC104822877, LOC104801513, LOC104803243, LOC104820106, LOC104805320,
LOC104801225, LOC104808452, LOC104810568, LOC104814872, LOC104801883, LOC104815911, LOC104825381, LOC104813940, LOC104803580, LOC104819659, LOC104813019, LOC104802198, LOC104823332, LOC104810159, LOC104818307, LOC104806479, LOC104814341, LOC104798814, LOC104800025, LOC104799248, LOC104802346, LOC104802730, LOC104818864, LOC104817782, LOC104808289,
LOC104819729, LOC104824451, LOC104801586, LOC104812071, LOC104813560, LOC104815241, LOC104803921, LOC104827409, LOC104822525, LOC104806098, LOC104824660, LOC104810295, LOC104820895, LOC104814215, LOC104808374, LOC104800274, LOC104811516, LOC104811959, LOC104822417, LOC104809125, LOC104817484, LOC104800542, LOC104799519, LOC104822443, LOC104801312,
LOC104801237, LOC104815830, LOC104809083, LOC104816857, LOC104824529, LOC104799281, LOC104805012, LOC104816534, LOC104802484, LOC104816346, LOC104809168, LOC104823537, LOC104827351, LOC104804559, LOC104818890, LOC104820665, LOC104815022, LOC104818680, LOC104806703, LOC104818648, LOC104813516, LOC104825798, LOC104802624, LOC104809444, LOC104813899,
LOC104799347, LOC104806105, LOC104820358, LOC104819211, LOC104815912, LOC104817108, LOC104818321, LOC104808921, LOC104827326, LOC104821946, LOC104805288, LOC104816679, LOC104804309, LOC104802801, LOC104819925, LOC104801689, LOC104816905, LOC104814339, LOC104818620, LOC104810887, LOC104799104, LOC104820316, LOC104815929, LOC104815717, LOC104802364,
LOC104800356, LOC104801622, LOC104810484, LOC104805670, LOC104814775, LOC104801274, LOC104824472, LOC104807325, LOC104818495, LOC104811550, LOC104806475, LOC104812248, LOC104802796, LOC104822874, LOC104816488, LOC104822266, LOC104808163, LOC104802609, LOC104820103, LOC104822223, LOC104818278, LOC104817791, LOC104808665, LOC104804327, LOC104821749,
LOC104807057, LOC104824414, LOC104803372, LOC104804950, LOC104814669, LOC104808997, LOC104808322, LOC104813869, LOC104805676, LOC104817814, LOC104811301, LOC104812135, LOC104803363
